Organism: Pukyongia salina. Proteins placed by automatic annotation (unreviewed entries).

Sub-pathway: FAD from FMN
Step 1 of 1: FAD synthase (EC 2.7.7.2); riboflavin kinase (EC 2.7.1.26). Genes: C5O00_04090 (A0A2S0HUT0)
  FMN + ATP + H(+) = FAD + diphosphate [RHEA:17237]
  riboflavin + ATP = FMN + ADP + H(+) [RHEA:14357]

Pathway: FAD biosynthesis (cofactor biosynthesis) in Pukyongia salina.
